Glutathione metabolism in Sphaerobolus stellatus SS14

Class: Sulfur metabolism. Proteins placed by automatic annotation (unreviewed entries).

Member: gamma-glutamyltransferase (EC 2.3.2.2); glutathione gamma-glutamate hydrolase (EC 3.4.19.13). Genes: M422DRAFT_215303 (A0A0C9UI83)
  an N-terminal (5-L-glutamyl)-[peptide] + an alpha-amino acid = 5-L-glutamyl amino acid + an N-terminal L-alpha-aminoacyl-[peptide] [RHEA:23904]
  glutathione + H2O = L-cysteinylglycine + L-glutamate [RHEA:28807]
  an S-substituted glutathione + H2O = an S-substituted L-cysteinylglycine + L-glutamate [RHEA:59468]
